Protein homeostasis > proteolysis > protease inhibitor activities > PR6 protease inhibitor
Tarenaya hassleriana, MapMan bin assignment (PLAZA 5.0)

Identifier: 19.4.6.4
Parent bin: Protein homeostasis > proteolysis > protease inhibitor activities

Genes assigned to this bin (4):
THA.LOC104805628, THA.LOC104824172, THA.LOC109116389, THA.LOC109117082
